# Citrate cycle (TCA cycle) - Pseudolabrys taiwanensis
KEGG pathway ptaw00020
Organism: Pseudolabrys taiwanensis (Prokaryotes > Bacteria > Alphaproteobacteria > Pseudolabrys)
The steps and any description are KEGG's general ones. This genome's genes are matched to them by orthology.
Class: Metabolism > Carbohydrate metabolism

Citrate cycle (TCA cycle, Krebs cycle) (module M00009, complete in this genome)
1) Acetyl-CoA + Oxaloacetate <=> Citrate. Citrate + CoA <=> Acetyl-CoA + H2O + Oxaloacetate (R00351, EC 2.3.3.1). Catalysed by citrate synthase: gltA (DW352_04550), DW352_09490, DW352_24870, DW352_24875.
2) Citrate <=> Isocitrate. Citrate <=> cis-Aconitate + H2O (R01325, EC 4.2.1.3). Catalysed by aconitate hydratase A / 2-methylisocitrate dehydratase: acnA (DW352_19965). Then: Isocitrate <=> cis-Aconitate + H2O (R01900, EC 4.2.1.3). Catalysed by aconitate hydratase A / 2-methylisocitrate dehydratase: acnA. Alternatively: Citrate <=> Isocitrate (R01324, EC 4.2.1.3). Catalysed by aconitate hydratase A / 2-methylisocitrate dehydratase: acnA.
3) Isocitrate => 2-Oxoglutarate. Isocitrate + NADP+ <=> Oxalosuccinate + NADPH + H+ (R01899, EC 1.1.1.42). Catalysed by isocitrate dehydrogenase: DW352_01280, DW352_01285. Then: Oxalosuccinate <=> 2-Oxoglutarate + CO2 (R00268, EC 1.1.1.42). Catalysed by isocitrate dehydrogenase: DW352_01280, DW352_01285. Alternatively: Isocitrate + NADP+ <=> 2-Oxoglutarate + CO2 + NADPH + H+ (R00267, EC 1.1.1.42). Catalysed by isocitrate dehydrogenase: DW352_01280, DW352_01285.
4) 2-Oxoglutarate + Enzyme N6-(lipoyl)lysine => [Dihydrolipoyllysine-residue succinyltransferase] S-succinyldihydrolipoyllysine. 2-Oxoglutarate + Thiamin diphosphate <=> 3-Carboxy-1-hydroxypropyl-ThPP + CO2 (R00621, EC 1.2.4.2). Catalysed by 2-oxoglutarate dehydrogenase E1 component: DW352_20040. Then: 3-Carboxy-1-hydroxypropyl-ThPP + Enzyme N6-(lipoyl)lysine <=> [Dihydrolipoyllysine-residue succinyltransferase] S-succinyldihydrolipoyllysine + Thiamin diphosphate (R03316, EC 1.2.4.2). Catalysed by 2-oxoglutarate dehydrogenase E1 component: DW352_20040. Alternatively: 2-Oxoglutarate + Enzyme N6-(lipoyl)lysine <=> [Dihydrolipoyllysine-residue succinyltransferase] S-succinyldihydrolipoyllysine + CO2 (R01700, EC 1.2.4.2). Catalysed by 2-oxoglutarate dehydrogenase E1 component: DW352_20040.
5) [Dihydrolipoyllysine-residue succinyltransferase] S-succinyldihydrolipoyllysine <=> Succinyl-CoA + Enzyme N6-(dihydrolipoyl)lysine. Succinyl-CoA + Enzyme N6-(dihydrolipoyl)lysine <=> CoA + [Dihydrolipoyllysine-residue succinyltransferase] S-succinyldihydrolipoyllysine (R02570, EC 2.3.1.61). Catalysed by 2-oxoglutarate dehydrogenase E2 component (dihydrolipoamide succinyltransferase): DW352_20045.
6) Enzyme N6-(dihydrolipoyl)lysine <=> Enzyme N6-(lipoyl)lysine. Enzyme N6-(dihydrolipoyl)lysine + NAD+ <=> Enzyme N6-(lipoyl)lysine + NADH + H+ (R07618, EC 1.8.1.4). Catalysed by dihydrolipoyl dehydrogenase: lpdA (DW352_04690), DW352_20055.
  Alternative to steps 4-5: 2-Oxoglutarate <=> Succinyl-CoA. 2 Reduced ferredoxin + Succinyl-CoA + CO2 + 2 H+ <=> 2 Oxidized ferredoxin + 2-Oxoglutarate + CoA (R01197, EC 1.2.7.11, 1.2.7.3). Catalysed by 2-oxoglutarate/2-oxoacid ferredoxin oxidoreductase subunit alpha: DW352_03175, DW352_20760; 2-oxoglutarate/2-oxoacid ferredoxin oxidoreductase subunit beta: DW352_03170, DW352_20765.
7) Succinyl-CoA <=> Succinate. ATP + Succinate + CoA <=> ADP + Orthophosphate + Succinyl-CoA (R00405, EC 6.2.1.5). Catalysed by succinyl-CoA synthetase alpha subunit: DW352_20035; succinyl-CoA synthetase beta subunit: DW352_20030.
8) Succinate <=> Fumarate. Quinone + Succinate <=> Hydroquinone + Fumarate (R02164, EC 1.3.5.1). Catalysed by succinate dehydrogenase flavoprotein subunit: DW352_10740, DW352_19670; succinate dehydrogenase iron-sulfur subunit: DW352_19665; succinate dehydrogenase cytochrome b subunit: sdhC (DW352_19680); succinate dehydrogenase membrane anchor subunit: sdhD (DW352_19675).
9) Fumarate <=> (S)-Malate. (S)-Malate <=> Fumarate + H2O (R01082, EC 4.2.1.2). Catalysed by fumarate hydratase, class I: DW352_01020; fumarate hydratase, class II: fumC (DW352_25545).
10) (S)-Malate <=> Oxaloacetate. (S)-Malate + NAD+ <=> Oxaloacetate + NADH + H+ (R00342, EC 1.1.1.37). Catalysed by malate dehydrogenase: mdh (DW352_20025).

Pyruvate oxidation, pyruvate => acetyl-CoA (module M00307, complete in this genome)
1) Pyruvate + Thiamin diphosphate => 2-(alpha-Hydroxyethyl)thiamine diphosphate. Pyruvate + Thiamin diphosphate <=> 2-(alpha-Hydroxyethyl)thiamine diphosphate + CO2 (R00014, EC 1.2.4.1). Catalysed by pyruvate dehydrogenase E1 component subunit alpha: pdhA (DW352_04675); pyruvate dehydrogenase E1 component subunit beta: DW352_04680; pyruvate dehydrogenase E1 component: DW352_16220.
2) 2-(alpha-Hydroxyethyl)thiamine diphosphate + Enzyme N6-(lipoyl)lysine <=> [Dihydrolipoyllysine-residue acetyltransferase] S-acetyldihydrolipoyllysine + Thiamin diphosphate (R03270, EC 1.2.4.1). Catalysed by pyruvate dehydrogenase E1 component subunit alpha: pdhA; pyruvate dehydrogenase E1 component subunit beta: DW352_04680; pyruvate dehydrogenase E1 component: DW352_16220.
3) [Dihydrolipoyllysine-residue acetyltransferase] S-acetyldihydrolipoyllysine <=> Acetyl-CoA + Enzyme N6-(dihydrolipoyl)lysine. Acetyl-CoA + Enzyme N6-(dihydrolipoyl)lysine <=> CoA + [Dihydrolipoyllysine-residue acetyltransferase] S-acetyldihydrolipoyllysine (R02569, EC 2.3.1.12). Catalysed by pyruvate dehydrogenase E2 component (dihydrolipoyllysine-residue acetyltransferase): DW352_04685, DW352_21000.
  Alternative to steps 1-3: Pyruvate => Acetyl-CoA. Pyruvate + CoA + NAD+ <=> Acetyl-CoA + CO2 + NADH + H+ (R00209, EC 1.2.1.104). Catalysed by pyruvate dehydrogenase E1 component subunit alpha: pdhA; pyruvate dehydrogenase E1 component subunit beta: DW352_04680; pyruvate dehydrogenase E1 component: DW352_16220; dihydrolipoyl dehydrogenase: lpdA, DW352_20055; pyruvate dehydrogenase E2 component (dihydrolipoyllysine-residue acetyltransferase): DW352_04685, DW352_21000. Alternatively: 2 Reduced ferredoxin + Acetyl-CoA + CO2 + 2 H+ <=> 2 Oxidized ferredoxin + Pyruvate + CoA (R01196, EC 1.2.7.11). Catalysed by 2-oxoglutarate/2-oxoacid ferredoxin oxidoreductase subunit alpha: DW352_03175, DW352_20760; 2-oxoglutarate/2-oxoacid ferredoxin oxidoreductase subunit beta: DW352_03170, DW352_20765.
4) Enzyme N6-(dihydrolipoyl)lysine <=> Enzyme N6-(lipoyl)lysine. Reaction R07618 (lpdA, DW352_20055), as in step 6 of module M00009.

Further reactions
  Oxaloacetate => Phosphoenolpyruvate. ATP + Oxaloacetate <=> ADP + Phosphoenolpyruvate + CO2 (R00341, EC 4.1.1.49). Catalysed by phosphoenolpyruvate carboxykinase (ATP): DW352_16065.

Modules complete in this genome
  Citrate cycle, first carbon oxidation, oxaloacetate => 2-oxoglutarate (M00010)
  Citrate cycle, second carbon oxidation, 2-oxoglutarate => oxaloacetate (M00011)
  Gluconeogenesis, oxaloacetate => fructose-6P (M00003)
  Citrate cycle (TCA cycle, Krebs cycle) (M00009)
  Pyruvate oxidation, pyruvate => acetyl-CoA (M00307)
